A KEGG organism pathway
Organism: Oncorhynchus nerka (sockeye salmon) (Eukaryotes > Animals > Fishes > other Teleostei)
The steps and any description are KEGG's general ones. This genome's genes are matched to them by orthology.

[Reaction sequence 1]
Step 1: Lactosylceramide => GM3. CMP-N-acetylneuraminate + Lactosylceramide <=> CMP + GM3 (R05937, EC 2.4.3.9). Catalysed by lactosylceramide alpha-2,3-sialyltransferase (sialyltransferase 9): st3gal5 (115129272).
Step 2: GM3 => GD3. CMP-N-acetylneuraminate + GM3 <=> CMP + GD3 (R05940, EC 2.4.3.8). Catalysed by alpha-N-acetylneuraminate alpha-2,8-sialyltransferase (sialyltransferase 8A): st8sia1 (115114980).
Step 3: GD3 => GT3. CMP-N-acetylneuraminate + GD3 <=> CMP + GT3 (R05947, EC 2.4.3.8). Catalysed by alpha-N-acetyl-neuraminate alpha-2,8-sialyltransferase (sialyltransferase 8E): 115101115, st8sia5 (115120182); alpha-N-acetylneuraminate alpha-2,8-sialyltransferase (sialyltransferase 8A): st8sia1.

[Further reactions]
  Lactosylceramide => GA2. UDP-N-acetyl-D-galactosamine + Lactosylceramide <=> UDP + GA2 (R05938, EC 2.4.1.92). Catalysed by (N-Acetylneuraminyl)-galactosylglucosylceramide N-acetylgalactosaminyltransferase: 115125666, b4galnt1b (115139823), 115143172.
  GA2 => Asialo-GM1. UDP-D-galactose + GA2 <=> UDP + Asialo-GM1 (R05956, EC 2.4.1.62). Catalysed by ganglioside galactosyltransferase: b3galt4 (115101626), 115131850.
  Asialo-GM1 => GM1b. CMP-N-acetylneuraminate + Asialo-GM1 <=> CMP + GM1b (R05957, EC 2.4.3.2). Catalysed by beta-galactoside alpha-2,3-sialyltransferase (sialyltransferase 4A): 115125258, 115128521, 115131480, 115146848; beta-galactoside alpha-2,3-sialyltransferase (sialyltransferase 4B): 115109357, st3gal2 (115134311).
  GM1b => GD1c. CMP-N-acetylneuraminate + GM1b <=> CMP + GD1c (R05958). Catalysed by alpha-N-acetyl-neuraminate alpha-2,8-sialyltransferase (sialyltransferase 8E): 115101115, st8sia5.
  GM1b => GD1a. CMP-N-acetylneuraminate + GM1b <=> CMP + GD1a (R05959, EC 2.4.3.7). Catalysed by N-acetylgalactosaminide alpha-2,6-sialyltransferase (sialyltransferase 7D): st6galnac4 (115119707); N-acetylgalactosaminide alpha-2,6-sialyltransferase (sialyltransferase 7E): 115108098, 115108853, 115128089; N-acetylgalactosaminide alpha-2,6-sialyltransferase (sialyltransferase 7F): st6galnac6 (115119666), 115147108.
  GM3 => GM2. UDP-N-acetyl-D-galactosamine + GM3 <=> UDP + GM2 (R05939, EC 2.4.1.92). Catalysed by (N-Acetylneuraminyl)-galactosylglucosylceramide N-acetylgalactosaminyltransferase: 115125666, b4galnt1b, 115143172.
  GM2 => GM1. UDP-D-galactose + GM2 <=> UDP + GM1 (R05941, EC 2.4.1.62). Catalysed by ganglioside galactosyltransferase: b3galt4, 115131850.
  GM1 => GD1a. CMP-N-acetylneuraminate + GM1 <=> CMP + GD1a (R05942, EC 2.4.3.2). Catalysed by beta-galactoside alpha-2,3-sialyltransferase (sialyltransferase 4A): 115125258, 115128521, 115131480, 115146848; beta-galactoside alpha-2,3-sialyltransferase (sialyltransferase 4B): 115109357, st3gal2.
  GD1a => GT1a. CMP-N-acetylneuraminate + GD1a <=> CMP + GT1a (R05943, EC 2.4.3.-). Catalysed by alpha-N-acetyl-neuraminate alpha-2,8-sialyltransferase (sialyltransferase 8E): 115101115, st8sia5.
  GD1a => GT1aalpha. CMP-N-acetylneuraminate + GD1a <=> CMP + GT1aalpha (R05945). Catalysed by N-acetylgalactosaminide alpha-2,6-sialyltransferase (sialyltransferase 7F): st6galnac6, 115147108.
  GM1 => GM2. GM1 + H2O <=> GM2 + D-Galactose (R06010, EC 3.2.1.23). Catalysed by beta-galactosidase: glb1 (115137314).
  GM2 => GM3. GM2 + H2O <=> GM3 + N-Acetyl-D-galactosamine (R06004, EC 3.2.1.52). Catalysed by hexosaminidase: hexb (115101098), 115120426, hexa (115130087).
  GD3 => GD2. UDP-N-acetyl-D-galactosamine + GD3 <=> UDP + GD2 (R05946, EC 2.4.1.92). Catalysed by (N-Acetylneuraminyl)-galactosylglucosylceramide N-acetylgalactosaminyltransferase: 115125666, b4galnt1b, 115143172.
  GD2 => GD1b. UDP-D-galactose + GD2 <=> UDP + GD1b (R05948, EC 2.4.1.62). Catalysed by ganglioside galactosyltransferase: b3galt4, 115131850.
  GD1b => GT1b. CMP-N-acetylneuraminate + GD1b <=> CMP + GT1b (R05949, EC 2.4.3.2). Catalysed by beta-galactoside alpha-2,3-sialyltransferase (sialyltransferase 4A): 115125258, 115128521, 115131480, 115146848; beta-galactoside alpha-2,3-sialyltransferase (sialyltransferase 4B): 115109357, st3gal2.
  GT1b => GQ1b. CMP-N-acetylneuraminate + GT1b <=> CMP + GQ1b (R05950, EC 2.4.99.-). Catalysed by alpha-N-acetyl-neuraminate alpha-2,8-sialyltransferase (sialyltransferase 8E): 115101115, st8sia5.
  GT1b => GQ1balpha. CMP-N-acetylneuraminate + GT1b <=> CMP + GQ1balpha (R05951). Catalysed by N-acetylgalactosaminide alpha-2,6-sialyltransferase (sialyltransferase 7F): st6galnac6, 115147108.
  GT3 => GT2. UDP-N-acetyl-D-galactosamine + GT3 <=> UDP + GT2 (R05952, EC 2.4.1.92). Catalysed by (N-Acetylneuraminyl)-galactosylglucosylceramide N-acetylgalactosaminyltransferase: 115125666, b4galnt1b, 115143172.
  GT2 => GT1c. UDP-D-galactose + GT2 <=> UDP + GT1c (R05953, EC 2.4.1.62). Catalysed by ganglioside galactosyltransferase: b3galt4, 115131850.

[Other genes on the map]
  115136572: LOW QUALITY PROTEIN: acetyl-coenzyme A transporter 1-like [K03372; EC 2.3.1.-]

[Compounds on the reference map, across all species]
Lactosylceramide; GM3; GM2; GM1; GD1a; GT1a; GD3; GD2; GD1b; GT1b; GQ1b; GT3; GT2; GT1c; GQ1c; GP1c; GA2; Asialo-GM1; GM1b; GD1c; GD1a; GT1aalpha; GQ1balpha; GM2alpha; GM1alpha; GD1beta; Fucosyl-GM1; N-Acetylgalactosaminyl GM1b; N-Acetylgalactosaminyl GD1a; 9-O-Acetylated GD3; 9-O-Acetylated GT3

This pathway is Glycosphingolipid biosynthesis - ganglio series - Oncorhynchus nerka (sockeye salmon).
KEGG pathway one00604
Class: Metabolism > Glycan biosynthesis and metabolism

[Modules complete in this genome]
  Glycosphingolipid biosynthesis, ganglio series, LacCer => GT3 (M00069)

[Related pathways]
  Sphingolipid metabolism
